IMP biosynthesis via de novo pathway in Ailuropoda melanoleuca

Class: Purine metabolism. Proteins placed by automatic annotation (unreviewed entries).

Sub-pathway: 5-amino-1-(5-phospho-D-ribosyl)imidazole from N(2)-formyl-N(1)-(5-phospho-D-ribosyl)glycinamide
Step 2 of 2: phosphoribosylformylglycinamidine cyclo-ligase (EC 6.3.3.1); phosphoribosylamine--glycine ligase (EC 6.3.4.13); phosphoribosylglycinamide formyltransferase 1 (EC 2.1.2.2). Genes: GART (D2HCF9)
  2-formamido-N(1)-(5-O-phospho-beta-D-ribosyl)acetamidine + ATP = 5-amino-1-(5-phospho-beta-D-ribosyl)imidazole + ADP + phosphate + H(+) [RHEA:23032]
  5-phospho-beta-D-ribosylamine + glycine + ATP = N(1)-(5-phospho-beta-D-ribosyl)glycinamide + ADP + phosphate + H(+) [RHEA:17453]
  N(1)-(5-phospho-beta-D-ribosyl)glycinamide + (6R)-10-formyltetrahydrofolate = N(2)-formyl-N(1)-(5-phospho-beta-D-ribosyl)glycinamide + (6S)-5,6,7,8-tetrahydrofolate + H(+) [RHEA:15053]

Sub-pathway: 5-amino-1-(5-phospho-D-ribosyl)imidazole-4-carboxamide from 5-amino-1-(5-phospho-D-ribosyl)imidazole-4-carboxylate
Step 1 of 2: phosphoribosylaminoimidazolesuccinocarboxamide synthase (EC 6.3.2.6); phosphoribosylaminoimidazole carboxylase (EC 4.1.1.21). Genes: PAICS (G1LPC4)
  5-amino-1-(5-phospho-D-ribosyl)imidazole-4-carboxylate + L-aspartate + ATP = (2S)-2-[5-amino-1-(5-phospho-beta-D-ribosyl)imidazole-4-carboxamido]succinate + ADP + phosphate + 2 H(+) [RHEA:22628]
  5-amino-1-(5-phospho-D-ribosyl)imidazole-4-carboxylate + H(+) = 5-amino-1-(5-phospho-beta-D-ribosyl)imidazole + CO2 [RHEA:10792]
Step 2 of 2: adenylosuccinate lyase (EC 4.3.2.2). Genes: ADSL (G1LX74)
  N(6)-(1,2-dicarboxyethyl)-AMP = fumarate + AMP [RHEA:16853]
  (2S)-2-[5-amino-1-(5-phospho-beta-D-ribosyl)imidazole-4-carboxamido]succinate = 5-amino-1-(5-phospho-beta-D-ribosyl)imidazole-4-carboxamide + fumarate [RHEA:23920]

Sub-pathway: IMP from 5-formamido-1-(5-phospho-D-ribosyl)imidazole-4-carboxamide
Step 1 of 1: IMP cyclohydrolase (EC 3.5.4.10); phosphoribosylaminoimidazolecarboxamide formyltransferase (EC 2.1.2.3). Genes: ATIC (G1LAE5)
  IMP + H2O = 5-formamido-1-(5-phospho-D-ribosyl)imidazole-4-carboxamide [RHEA:18445]
  (6R)-10-formyltetrahydrofolate + 5-amino-1-(5-phospho-beta-D-ribosyl)imidazole-4-carboxamide = 5-formamido-1-(5-phospho-D-ribosyl)imidazole-4-carboxamide + (6S)-5,6,7,8-tetrahydrofolate [RHEA:22192]
  10-formyldihydrofolate + 5-amino-1-(5-phospho-beta-D-ribosyl)imidazole-4-carboxamide = 5-formamido-1-(5-phospho-D-ribosyl)imidazole-4-carboxamide + 7,8-dihydrofolate [RHEA:59144]

Sub-pathway: N(1)-(5-phospho-D-ribosyl)glycinamide from 5-phospho-alpha-D-ribose 1-diphosphate
Step 1 of 2: amidophosphoribosyltransferase (EC 2.4.2.14). Genes: PPAT (D2H8I4)
  5-phospho-beta-D-ribosylamine + L-glutamate + diphosphate = 5-phospho-alpha-D-ribose 1-diphosphate + L-glutamine + H2O [RHEA:14905]

Not placed at a step:
Other members. Genes: PFAS (G1L707), ENSAMEG00000030518.1 (A0A7N5JPS9)
